AGORA2 Lactobacillus frumenti DSM 13145: Valine, leucine, and isoleucine metabolism
Organism: Lactobacillus frumenti DSM 13145
8 reactions and 6 genes.
Reactions are grouped by the subsystem they have in other AGORA2 strains.

reaction | equation | compartment | EC | gene rule | PMID
ACLS_a: pyruvatethiamin diphosphate acetaldehydetransferase | H+ + Pyruvate + Thiamine diphosphate -> CO2 + Hydroxy ethyl Thiamin diphosphate | cytoplasm | 2.2.1.6 | FD27_RS04570 and FD27_RS04565 | -
HIBD: 3 hydroxyisobutyrate dehydrogenase | 3-hydroxy-2-methylpropanoate + NAD+ -> 2-methyl-3-oxopropanoate + H+ + NADH | cytoplasm | 1.1.1.31 | FD27_RS07580 or FD27_RS05395 or FD27_RS07585 | -
ILETA: Isoleucine Transaminase | 2-Oxoglutarate + L-isoleucine <-> 3-methyl-2-oxopentanoate + L-glutamate | cytoplasm | 2.6.1.42 | - | -
OIVD3: 2-oxoisovalerate dehydrogenase (acylating; 3-methyl-2-oxopentanoate) | 3-methyl-2-oxopentanoate + CoA + NAD+ -> 2-methylbutanoyl-CoA(4-) + CO2 + NADH | cytoplasm | 1.2.1.25 | - | -
LEUTA: Leucine Transaminase | 2-Oxoglutarate + L-leucine <-> 4-methyl-2-oxopentanoate + L-glutamate | cytoplasm | 2.6.1.42, 2.6.1.6, 2.6.1.67 | - | -
OIVD1r: 2-oxoisovalerate dehydrogenase (acylating; 4-methyl-2-oxopentaoate) | 4-methyl-2-oxopentanoate + CoA + NAD+ <-> CO2 + Isovaleryl-CoA + NADH | cytoplasm | 1.2.1.25 | - | -
LPAMS: Lipoamide synthase | S-Acetyldihydrolipoamide + Thiamine diphosphate -> Hydroxy ethyl Thiamin diphosphate + lipoamide | cytoplasm | 1.2.4.1 | FD27_RS04570 and FD27_RS04565 | -
MACCOAT: 2-Methylacetyl-CoA thiolase | 2-methylacetoacetyl-CoA(4-) + CoA -> Acetyl-CoA + Propanoyl-CoA | cytoplasm | 2.3.1.16 | FD27_RS03790 | -

Genes: FD27_RS04570, FD27_RS04565, FD27_RS07580, FD27_RS05395, FD27_RS07585, FD27_RS03790